A KEGG organism pathway
Organism: Pelecanus crispus (Dalmatian pelican) (Eukaryotes > Animals > Birds > other Neoaves)
The steps and any description are KEGG's general ones. This genome's genes are matched to them by orthology.

Genes
* GTF2A1 (104033175): transcription initiation factor IIA subunit 1 [K03122]
* GTF2A1L (104033933): LOW QUALITY PROTEIN: TFIIA-alpha and beta-like factor [K03122]
* GTF2A2 (104026462): transcription initiation factor IIA subunit 2 [K03123]
* GTF2B (104027528): transcription initiation factor IIB [K03124]
* TBPL1 (104025853): TATA box-binding protein-like protein 1 [K03120]
* TBP (104026266): TATA-box-binding protein [K03120]
* TBPL2 (104027137): TATA box-binding protein-like protein 2 [K03120]
* TAF1 (104029650): transcription initiation factor TFIID subunit 1-like [K03125; EC 2.3.1.48, 2.7.11.1]
* TAF2 (104032572): transcription initiation factor TFIID subunit 2 [K03128]
* TAF7L (104024319): transcription initiation factor TFIID subunit 7 [K03132]
* TAF8 (104038738): transcription initiation factor TFIID subunit 8 [K14649]
* TAF3 (104024210): transcription initiation factor TFIID subunit 3 [K14650]
* TAF10 (104030532): transcription initiation factor TFIID subunit 10 [K03134]
* TAF5 (104033463): transcription initiation factor TFIID subunit 5 [K03130]
* TAF5L (104039201): TAF5-like RNA polymerase II p300/CBP-associated factor-associated factor 65 kDa subunit 5L isoform X1 [K03130]
* TAF4 (104029698): transcription initiation factor TFIID subunit 4 [K03129]
* TAF12 (104026366): transcription initiation factor TFIID subunit 12 [K03126]
* TAF9B (104027640): transcription initiation factor TFIID subunit 9-like [K14535]
* TAF11 (104034326): transcription initiation factor TFIID subunit 11 [K03135]
* TAF13 (104026338): transcription initiation factor TFIID subunit 13 [K03127]
* TAF15 (104038367): TATA-binding protein-associated factor 2N [K14651]
* 104029006: LOW QUALITY PROTEIN: general transcription factor IIE subunit 1-like [K03136]
* GTF2E1 (104034910): general transcription factor IIE subunit 1 [K03136]
* GTF2E2 (104030576): transcription initiation factor IIE subunit beta [K03137]
* GTF2H1 (104024150): general transcription factor IIH subunit 1 [K03141]
* GTF2H2 (104023934): general transcription factor IIH subunit 2 [K03142]
* GTF2H3 (104024771): general transcription factor IIH subunit 3 [K03143]
* ERCC3 (104025149): TFIIH basal transcription factor complex helicase XPB subunit [K10843; EC 5.6.2.4]
* GTF2H5 (104026866): general transcription factor IIH subunit 5 [K10845]
* CDK7 (104027774): cyclin-dependent kinase 7 [K02202; EC 2.7.11.22, 2.7.11.23]
* MNAT1 (104032591): CDK-activating kinase assembly factor MAT1 [K10842]
* CCNH (104024898): cyclin-H [K06634]
* GTF2I (104029077): general transcription factor II-I [K03121]

This pathway is Basal transcription factors - Pelecanus crispus (Dalmatian pelican).
KEGG pathway pcri03022
Class: Genetic Information Processing > Transcription
